One subsystem of EMBL GEMs Desulfosporosinus acididurans M1, a genome-scale metabolic model of Desulfosporosinus acididurans M1: 105 reactions and 14 genes.
The model file names no subsystems; reactions are grouped by the subsystem or pathway that their identifiers have in BiGG, VMH, KEGG or MetaCyc, so a group may be only a fragment of its pathway.

1. 2-acyl-glycerophospho-glycerol acyltransferase (n-C18:0)
   2-Acyl-sn-glycero-3-phosphoglycerol (n-C18:0) + ATP + Octadecanoate (n-C18:0) -> AMP + Phosphatidylglycerol (dioctadecanoyl, n-C18:0) + Diphosphate  (cytosol)

2. Acyl-(acyl carrier protein):phosphate acyltransferase (C12:0)
   Dodecanoyl-ACP (n-C12:0ACP) + H+ + Phosphate -> Acyl carrier protein + Dodecanoly-phosphate (n-C12:0)  (cytosol)
   Genes: WP_047811121.1

3. Acyl-phosphate:glycerol-3-phosphate acyltransferase (C12:0)
   Dodecanoly-phosphate (n-C12:0) + Glycerol 3-phosphate -> 1-dodecanoyl-sn-glycerol 3-phosphate + H+ + Phosphate  (cytosol)
   Genes: WP_047809253.1

4. 1-tetradecanoyl-sn-glycerol 3-phosphate O-acyltransferase (n-C12:0), EC 2.3.1.51
   1-dodecanoyl-sn-glycerol 3-phosphate + Dodecanoyl-ACP (n-C12:0ACP) -> Acyl carrier protein + 1,2-didodecanoyl-sn-glycerol 3-phosphate  (cytosol)
   Genes: WP_047809169.1

5. CDP-diacylglycerol synthetase (n-C12:0), EC 2.7.7.41
   CTP + H+ + 1,2-didodecanoyl-sn-glycerol 3-phosphate -> CDP-1,2-didodecanoylglycerol + Diphosphate  (cytosol)
   Genes: WP_047811242.1 or WP_053006478.1

6. Phosphatidylglycerol synthase (n-C12:0), EC 2.7.8.5
   CDP-1,2-didodecanoylglycerol + Glycerol 3-phosphate -> CMP + H+ + Phosphatidylglycerophosphate (didodecanoyl, n-C12:0)  (cytosol)
   Genes: WP_047808323.1

7. Phosphatidylglycerol phosphate phosphatase (n-C14:0), EC 3.1.3.27
   H2O + Phosphatidylglycerophosphate (didodecanoyl, n-C12:0) -> Phosphatidylglycerol (didodecanoyl, n-C12:0) + Phosphate  (cytosol)

8. Phosphatidylserine syntase (n-C12:0), EC 2.7.8.8
   CDP-1,2-didodecanoylglycerol + L-Serine -> CMP + H+ + Phosphatidylserine (didodecanoyl, n-C12:0)  (cytosol)
   Genes: WP_047808251.1

9. Phosphatidylserine decarboxylase (n-C12:0), EC 4.1.1.65
   H+ + Phosphatidylserine (didodecanoyl, n-C12:0) -> CO2 + Phosphatidylethanolamine (didodecanoyl, n-C12:0)  (cytosol)
   Genes: WP_047809148.1

10. Acyl-(acyl carrier protein):phosphate acyltransferase (C14:0)
   H+ + Myristoyl-ACP (n-C14:0ACP) + Phosphate -> Acyl carrier protein + Tetradecanoyl-phosphate (n-C14:0)  (cytosol)
   Genes: WP_047811121.1

11. Acyl-phosphate:glycerol-3-phosphate acyltransferase (C14:0)
   Glycerol 3-phosphate + Tetradecanoyl-phosphate (n-C14:0) -> 1-tetradecanoyl-sn-glycerol 3-phosphate + H+ + Phosphate  (cytosol)
   Genes: WP_047809253.1

12. 1-tetradecanoyl-sn-glycerol 3-phosphate O-acyltransferase (n-C14:0), EC 2.3.1.51
   1-tetradecanoyl-sn-glycerol 3-phosphate + Myristoyl-ACP (n-C14:0ACP) -> Acyl carrier protein + 1,2-ditetradecanoyl-sn-glycerol 3-phosphate  (cytosol)
   Genes: WP_047809169.1

13. CDP-diacylglycerol synthetase (n-C14:0), EC 2.7.7.41
   CTP + H+ + 1,2-ditetradecanoyl-sn-glycerol 3-phosphate -> CDP-1,2-ditetradecanoylglycerol + Diphosphate  (cytosol)
   Genes: WP_047811242.1 or WP_053006478.1

14. Phosphatidylglycerol synthase (n-C14:0)
   CDP-1,2-ditetradecanoylglycerol + Glycerol 3-phosphate -> CMP + H+ + Phosphatidylglycerophosphate (ditetradecanoyl, n-C14:0)  (cytosol)
   Genes: WP_047808323.1

15. Phosphatidylglycerol phosphate phosphatase (n-C14:0)
   H2O + Phosphatidylglycerophosphate (ditetradecanoyl, n-C14:0) -> Phosphatidylglycerol (ditetradecanoyl, n-C14:0) + Phosphate  (cytosol)

16. Phosphatidylserine syntase (n-C14:0)
   CDP-1,2-ditetradecanoylglycerol + L-Serine -> CMP + H+ + Phosphatidylserine (ditetradecanoyl, n-C14:0)  (cytosol)
   Genes: WP_047808251.1

17. Phosphatidylserine decarboxylase (n-C14:0)
   H+ + Phosphatidylserine (ditetradecanoyl, n-C14:0) -> CO2 + Phosphatidylethanolamine (ditetradecanoyl, n-C14:0)  (cytosol)
   Genes: WP_047809148.1

18. Acyl-(acyl carrier protein):phosphate acyltransferase (C14:1)
   H+ + Phosphate + Cis-tetradec-7-enoyl-[acyl-carrier protein] (n-C14:1) -> Acyl carrier protein + Tetradecanoyl-phosphate (n-C14:1)  (cytosol)
   Genes: WP_047811121.1

19. Acyl-phosphate:glycerol-3-phosphate acyltransferase (C14:1)
   Glycerol 3-phosphate + Tetradecanoyl-phosphate (n-C14:1) -> 1-tetradec-7-enoyl-sn-glycerol 3-phosphate + H+ + Phosphate  (cytosol)
   Genes: WP_047809253.1

20. 1-tetradec-7-enoyl-sn-glycerol 3-phosphate O-acyltransferase (n-C14:1), EC 2.3.1.51
   1-tetradec-7-enoyl-sn-glycerol 3-phosphate + Cis-tetradec-7-enoyl-[acyl-carrier protein] (n-C14:1) -> Acyl carrier protein + 1,2-ditetradec-7-enoyl-sn-glycerol 3-phosphate  (cytosol)

21. Acyl-(acyl carrier protein):phosphate acyltransferase (C16:0)
   H+ + Palmitoyl-ACP (n-C16:0ACP) + Phosphate -> Acyl carrier protein + Hexadecanoyl-phosphate (n-C16:0)  (cytosol)
   Genes: WP_047811121.1

22. Acyl-phosphate:glycerol-3-phosphate acyltransferase (C16:0)
   Glycerol 3-phosphate + Hexadecanoyl-phosphate (n-C16:0) -> 1-hexadecanoyl-sn-glycerol 3-phosphate + H+ + Phosphate  (cytosol)
   Genes: WP_047809253.1

23. 1-hexadecanoyl-sn-glycerol 3-phosphate O-acyltransferase (n-C16:0), EC 2.3.1.51
   1-hexadecanoyl-sn-glycerol 3-phosphate + Palmitoyl-ACP (n-C16:0ACP) -> Acyl carrier protein + 1,2-dihexadecanoyl-sn-glycerol 3-phosphate  (cytosol)
   Genes: WP_047809169.1 or WP_047809248.1

24. CDP-diacylglycerol synthetase (n-C16:0), EC 2.7.7.41
   CTP + H+ + 1,2-dihexadecanoyl-sn-glycerol 3-phosphate -> CDP-1,2-dihexadecanoylglycerol + Diphosphate  (cytosol)
   Genes: WP_047811242.1 or WP_053006478.1

25. Phosphatidylglycerol synthase (n-C16:0), EC 2.7.8.5
   CDP-1,2-dihexadecanoylglycerol + Glycerol 3-phosphate -> CMP + H+ + Phosphatidylglycerophosphate (dihexadecanoyl, n-C16:0)  (cytosol)
   Genes: WP_047808323.1

26. Phosphatidylglycerol phosphate phosphatase (n-C16:0), EC 3.1.3.27
   H2O + Phosphatidylglycerophosphate (dihexadecanoyl, n-C16:0) -> Phosphatidylglycerol (dihexadecanoyl, n-C16:0) + Phosphate  (cytosol)

27. Phosphatidylserine syntase (n-C16:0), EC 2.7.8.8
   CDP-1,2-dihexadecanoylglycerol + L-Serine -> CMP + H+ + Phosphatidylserine (dihexadecanoyl, n-C16:0)  (cytosol)
   Genes: WP_047808251.1

28. Phosphatidylserine decarboxylase (n-C16:0), EC 4.1.1.65
   H+ + Phosphatidylserine (dihexadecanoyl, n-C16:0) -> CO2 + Phosphatidylethanolamine (dihexadecanoyl, n-C16:0)  (cytosol)
   Genes: WP_047809148.1

29. Acyl-(acyl carrier protein):phosphate acyltransferase (C16:1)
   H+ + Cis-hexadec-9-enoyl-[acyl-carrier protein] (n-C16:1) + Phosphate -> Acyl carrier protein + Hexadecanoyl-phosphate (n-C16:1)  (cytosol)
   Genes: WP_047811121.1

30. Acyl-phosphate:glycerol-3-phosphate acyltransferase (C16:1)
   Glycerol 3-phosphate + Hexadecanoyl-phosphate (n-C16:1) -> 1-hexadec-9-enoyl-sn-glycerol 3-phosphate + H+ + Phosphate  (cytosol)
   Genes: WP_047809253.1

31. 1-hexadec-7-enoyl-sn-glycerol 3-phosphate O-acyltransferase (n-C16:1), EC 2.3.1.51
   1-hexadec-9-enoyl-sn-glycerol 3-phosphate + Cis-hexadec-9-enoyl-[acyl-carrier protein] (n-C16:1) -> Acyl carrier protein + 1,2-dihexadec-9-enoyl-sn-glycerol 3-phosphate  (cytosol)
   Genes: WP_047809169.1 or WP_047809248.1

32. CDP-diacylglycerol synthetase (n-C16:1), EC 2.7.7.41
   CTP + H+ + 1,2-dihexadec-9-enoyl-sn-glycerol 3-phosphate -> CDP-1,2-dihexadec-9-enoylglycerol + Diphosphate  (cytosol)
   Genes: WP_047811242.1 or WP_053006478.1

33. Phosphatidylglycerol synthase (n-C16:1), EC 2.7.8.5
   CDP-1,2-dihexadec-9-enoylglycerol + Glycerol 3-phosphate -> CMP + H+ + Phosphatidylglycerophosphate (dihexadec-9-enoyl, n-C16:1)  (cytosol)
   Genes: WP_047808323.1

34. Phosphatidylglycerol phosphate phosphatase (n-C16:1), EC 3.1.3.27
   H2O + Phosphatidylglycerophosphate (dihexadec-9-enoyl, n-C16:1) -> Phosphatidylglycerol (dihexadec-9-enoyl, n-C16:1) + Phosphate  (cytosol)

35. Phosphatidylserine syntase (n-C16:1), EC 2.7.8.8
   CDP-1,2-dihexadec-9-enoylglycerol + L-Serine -> CMP + H+ + Phosphatidylserine (dihexadec-9-enoyl, n-C16:1)  (cytosol)
   Genes: WP_047808251.1

36. Phosphatidylserine decarboxylase (n-C16:1), EC 4.1.1.65
   H+ + Phosphatidylserine (dihexadec-9-enoyl, n-C16:1) -> CO2 + Phosphatidylethanolamine (dihexadec-9enoyl, n-C16:1)  (cytosol)
   Genes: WP_047809148.1

37. Acyl-(acyl carrier protein):phosphate acyltransferase (C18:0)
   H+ + Octadecanoyl-ACP (n-C18:0ACP) + Phosphate -> Acyl carrier protein + Octadecanoyl-phosphate (n-C18:0)  (cytosol)
   Genes: WP_047811121.1

38. Acyl-phosphate:glycerol-3-phosphate acyltransferase (C18:0)
   Glycerol 3-phosphate + Octadecanoyl-phosphate (n-C18:0) -> 1-octadecanoyl-sn-glycerol 3-phosphate + H+ + Phosphate  (cytosol)
   Genes: WP_047809253.1

39. 1-octadecanoyl-sn-glycerol 3-phosphate O-acyltransferase (n-C18:0), EC 2.3.1.51
   1-octadecanoyl-sn-glycerol 3-phosphate + Octadecanoyl-ACP (n-C18:0ACP) -> Acyl carrier protein + 1,2-dioctadecanoyl-sn-glycerol 3-phosphate  (cytosol)
   Genes: WP_047809169.1 or WP_047809248.1

40. CDP-diacylglycerol synthetase (n-C18:0), EC 2.7.7.41
   CTP + H+ + 1,2-dioctadecanoyl-sn-glycerol 3-phosphate -> CDP-1,2-dioctadecanoylglycerol + Diphosphate  (cytosol)
   Genes: WP_047811242.1 or WP_053006478.1

41. Phosphatidylglycerol synthase (n-C18:0), EC 2.7.8.5
   CDP-1,2-dioctadecanoylglycerol + Glycerol 3-phosphate -> CMP + H+ + Phosphatidylglycerophosphate (dioctadecanoyl, n-C18:0)  (cytosol)
   Genes: WP_047808323.1

42. Phosphatidylserine syntase (n-C18:0), EC 2.7.8.8
   CDP-1,2-dioctadecanoylglycerol + L-Serine -> CMP + H+ + Phosphatidylserine (dioctadecanoyl, n-C18:0)  (cytosol)
   Genes: WP_047808251.1

43. Phosphatidylserine decarboxylase (n-C18:0), EC 4.1.1.65
   H+ + Phosphatidylserine (dioctadecanoyl, n-C18:0) -> CO2 + Phosphatidylethanolamine (dioctadecanoyl, n-C18:0)  (cytosol)
   Genes: WP_047809148.1

44. Acyl-(acyl carrier protein):phosphate acyltransferase (C18:1)
   H+ + Cis-octadec-11-enoyl-[acyl-carrier protein] (n-C18:1) + Phosphate -> Acyl carrier protein + Octadecanoyl-phosphate (n-C18:1)  (cytosol)
   Genes: WP_047811121.1

45. Acyl-phosphate:glycerol-3-phosphate acyltransferase (C18:1)
   Glycerol 3-phosphate + Octadecanoyl-phosphate (n-C18:1) -> 1-octadec-11-enoyl-sn-glycerol 3-phosphate + H+ + Phosphate  (cytosol)
   Genes: WP_047809253.1

46. 1-octadec-7-enoyl-sn-glycerol 3-phosphate O-acyltransferase (n-C18:1), EC 2.3.1.51
   1-octadec-11-enoyl-sn-glycerol 3-phosphate + Cis-octadec-11-enoyl-[acyl-carrier protein] (n-C18:1) -> Acyl carrier protein + 1,2-dioctadec-11-enoyl-sn-glycerol 3-phosphate  (cytosol)
   Genes: WP_047809169.1 or WP_047809248.1

47. CDP-diacylglycerol synthetase (n-C18:1), EC 2.7.7.41
   CTP + H+ + 1,2-dioctadec-11-enoyl-sn-glycerol 3-phosphate -> CDP-1,2-dioctadec-11-enoylglycerol + Diphosphate  (cytosol)
   Genes: WP_047811242.1 or WP_053006478.1

48. Phosphatidylglycerol synthase (n-C18:1), EC 2.7.8.5
   CDP-1,2-dioctadec-11-enoylglycerol + Glycerol 3-phosphate -> CMP + H+ + Phosphatidylglycerophosphate (dioctadec-11-enoyl, n-C18:1)  (cytosol)
   Genes: WP_047808323.1

49. Phosphatidylglycerol phosphate phosphatase (n-C18:1), EC 3.1.3.27
   H2O + Phosphatidylglycerophosphate (dioctadec-11-enoyl, n-C18:1) -> Phosphatidylglycerol (dioctadec-11-enoyl, n-C18:1) + Phosphate  (cytosol)

50. Phosphatidylserine syntase (n-C18:1), EC 2.7.8.8
   CDP-1,2-dioctadec-11-enoylglycerol + L-Serine -> CMP + H+ + Phosphatidylserine (dioctadec-11-enoyl, n-C18:1)  (cytosol)
   Genes: WP_047808251.1

51. Phosphatidylserine decarboxylase (n-C18:1), EC 4.1.1.65
   H+ + Phosphatidylserine (dioctadec-11-enoyl, n-C18:1) -> CO2 + Phosphatidylethanolamine (dioctadec-11-enoyl, n-C18:1)  (cytosol)
   Genes: WP_047809148.1

52. Glycerophosphodiester phosphodiesterase (Glycerophosphoethanolamine), EC 3.1.4.46
   Sn-Glycero-3-phosphoethanolamine + H2O -> Ethanolamine + Glycerol 3-phosphate + H+  (cytosol)
   Genes: WP_047808842.1

53. Glycerol-3-phosphate acyltransferase (C12:0), EC 2.3.1.15
   Dodecanoyl-ACP (n-C12:0ACP) + Glycerol 3-phosphate -> 1-dodecanoyl-sn-glycerol 3-phosphate + Acyl carrier protein  (cytosol)
   Genes: WP_047811121.1

54. Glycerol-3-phosphate acyltransferase (C14:0), EC 2.3.1.15
   Glycerol 3-phosphate + Myristoyl-ACP (n-C14:0ACP) -> 1-tetradecanoyl-sn-glycerol 3-phosphate + Acyl carrier protein  (cytosol)
   Genes: WP_047811121.1

55. Glycerol-3-phosphate acyltransferase (C16:0), EC 2.3.1.15
   Glycerol 3-phosphate + Palmitoyl-ACP (n-C16:0ACP) -> 1-hexadecanoyl-sn-glycerol 3-phosphate + Acyl carrier protein  (cytosol)
   Genes: WP_047809253.1 or WP_047811121.1

56. Glycerol-3-phosphate acyltransferase (C16:1), EC 2.3.1.15
   Glycerol 3-phosphate + Cis-hexadec-9-enoyl-[acyl-carrier protein] (n-C16:1) -> 1-hexadec-9-enoyl-sn-glycerol 3-phosphate + Acyl carrier protein  (cytosol)
   Genes: WP_047809253.1 or WP_047811121.1

57. Glycerol-3-phosphate acyltransferase (C18:0), EC 2.3.1.15
   Glycerol 3-phosphate + Octadecanoyl-ACP (n-C18:0ACP) -> 1-octadecanoyl-sn-glycerol 3-phosphate + Acyl carrier protein  (cytosol)
   Genes: WP_047809253.1 or WP_047811121.1

58. Glycerol-3-phosphate acyltransferase (C18:1), EC 2.3.1.15
   Glycerol 3-phosphate + Cis-octadec-11-enoyl-[acyl-carrier protein] (n-C18:1) -> 1-octadec-11-enoyl-sn-glycerol 3-phosphate + Acyl carrier protein  (cytosol)
   Genes: WP_047809253.1 or WP_047811121.1

59. Glycerol-3-phosphate dehydrogenase (NAD), EC 1.1.1.94
   Glycerol 3-phosphate + NAD+ <-> Dihydroxyacetone phosphate + H+ + NADH  (cytosol)
   Genes: WP_047808564.1 or WP_047809254.1

60. Glycerophosphodiester phosphodiesterase (Glycerophosphoglycerol), EC 3.1.4.46
   Glycerophosphoglycerol + H2O -> Glycerol + Glycerol 3-phosphate + H+  (cytosol)
   Genes: WP_047808842.1

61. Phosphatidylglycerol phosphate phosphatase (periplasm, n-C14:0), EC 3.1.3.27
   H2O + Phosphatidylglycerophosphate (didodecanoyl, n-C12:0) -> Phosphatidylglycerol (didodecanoyl, n-C12:0) + Phosphate  (periplasm)

62. Phospholipase A2 (phosphatidylglycerol, n-C12:0) (periplasm)
   H2O + Phosphatidylglycerol (didodecanoyl, n-C12:0) -> 1-Acyl-sn-glycero-3-phosphoglycerol (n-C12:0) + Dodecanoate (n-C12:0) + H+  (periplasm)

63. Lysophospholipase L1 (2-acylglycerophosphoglycerol, n-C12:0) (periplasm)
   1-Acyl-sn-glycero-3-phosphoglycerol (n-C12:0) + H2O -> Dodecanoate (n-C12:0) + Glycerophosphoglycerol + H+  (periplasm)
   Genes: WP_047811553.1 or WP_083996144.1

64. Phosphatidylglycerol phosphate phosphatase (periplasm, n-C14:0)
   H2O + Phosphatidylglycerophosphate (ditetradecanoyl, n-C14:0) -> Phosphatidylglycerol (ditetradecanoyl, n-C14:0) + Phosphate  (periplasm)

65. Phospholipase A2 (phosphatidylglycerol, n-C14:0) (periplasm)
   H2O + Phosphatidylglycerol (ditetradecanoyl, n-C14:0) -> 1-Acyl-sn-glycero-3-phosphoglycerol (n-C14:0) + H+ + Tetradecanoate (n-C14:0)  (periplasm)

66. Lysophospholipase L1 (2-acylglycerophosphoglycerol, n-C14:0) (periplasm)
   1-Acyl-sn-glycero-3-phosphoglycerol (n-C14:0) + H2O -> Glycerophosphoglycerol + H+ + Tetradecanoate (n-C14:0)  (periplasm)
   Genes: WP_047811553.1 or WP_083996144.1

67. Phosphatidylglycerol phosphate phosphatase (periplasm, n-C16:0), EC 3.1.3.27
   H2O + Phosphatidylglycerophosphate (dihexadecanoyl, n-C16:0) -> Phosphatidylglycerol (dihexadecanoyl, n-C16:0) + Phosphate  (periplasm)

68. Phospholipase A2 (phosphatidylglycerol, n-C16:0) (periplasm)
   H2O + Phosphatidylglycerol (dihexadecanoyl, n-C16:0) -> 1-Acyl-sn-glycero-3-phosphoglycerol (n-C16:0) + H+ + Hexadecanoate (n-C16:0)  (periplasm)

69. Lysophospholipase L1 (2-acylglycerophosphoglycerol, n-C16:0) (periplasm)
   1-Acyl-sn-glycero-3-phosphoglycerol (n-C16:0) + H2O -> Glycerophosphoglycerol + H+ + Hexadecanoate (n-C16:0)  (periplasm)
   Genes: WP_047811553.1 or WP_083996144.1

70. Phosphatidylglycerol phosphate phosphatase (periplasm, n-C16:1), EC 3.1.3.27
   H2O + Phosphatidylglycerophosphate (dihexadec-9-enoyl, n-C16:1) -> Phosphatidylglycerol (dihexadec-9-enoyl, n-C16:1) + Phosphate  (periplasm)

71. Phospholipase A2 (phosphatidylglycerol, n-C16:1) (periplasm)
   H2O + Phosphatidylglycerol (dihexadec-9-enoyl, n-C16:1) -> 1-Acyl-sn-glycero-3-phosphoglycerol (n-C16:1) + H+ + Hexadecenoate (n-C16:1)  (periplasm)

72. Lysophospholipase L1 (2-acylglycerophosphoglycerol, n-C16:1) (periplasm)
   1-Acyl-sn-glycero-3-phosphoglycerol (n-C16:1) + H2O -> Glycerophosphoglycerol + H+ + Hexadecenoate (n-C16:1)  (periplasm)
   Genes: WP_047811553.1 or WP_083996144.1

73. Phosphatidylglycerol phosphate phosphatase (periplasm, n-C18:0), EC 3.1.3.27
   H2O + Phosphatidylglycerophosphate (dioctadecanoyl, n-C18:0) -> Phosphatidylglycerol (dioctadecanoyl, n-C18:0) + Phosphate  (periplasm)

74. Phospholipase A1 (phosphatidylglycerol, n-C18:0) (periplasm)
   H2O + Phosphatidylglycerol (dioctadecanoyl, n-C18:0) -> 2-Acyl-sn-glycero-3-phosphoglycerol (n-C18:0) + H+ + Octadecanoate (n-C18:0)  (periplasm)

75. Phospholipase A2 (phosphatidylglycerol, n-C18:0) (periplasm)
   H2O + Phosphatidylglycerol (dioctadecanoyl, n-C18:0) -> 1-Acyl-sn-glycero-3-phosphoglycerol (n-C18:0) + H+ + Octadecanoate (n-C18:0)  (periplasm)

76. Lysophospholipase L1 (2-acylglycerophosphoglycerol, n-C18:0) (periplasm)
   1-Acyl-sn-glycero-3-phosphoglycerol (n-C18:0) + H2O -> Glycerophosphoglycerol + H+ + Octadecanoate (n-C18:0)  (periplasm)
   Genes: WP_047811553.1 or WP_083996144.1

77. Phosphatidylglycerol phosphate phosphatase (periplasm, n-C18:1), EC 3.1.3.27
   H2O + Phosphatidylglycerophosphate (dioctadec-11-enoyl, n-C18:1) -> Phosphatidylglycerol (dioctadec-11-enoyl, n-C18:1) + Phosphate  (periplasm)

78. Phospholipase A2 (phosphatidylglycerol, n-C18:1) (periplasm)
   H2O + Phosphatidylglycerol (dioctadec-11-enoyl, n-C18:1) -> 1-Acyl-sn-glycero-3-phosphoglycerol (n-C18:1) + H+ + Octadecenoate (n-C18:1)  (periplasm)

79. Lysophospholipase L1 (2-acylglycerophosphoglycerol, n-C18:1) (periplasm)
   1-Acyl-sn-glycero-3-phosphoglycerol (n-C18:1) + H2O -> Glycerophosphoglycerol + H+ + Octadecenoate (n-C18:1)  (periplasm)
   Genes: WP_047811553.1 or WP_083996144.1

80. Phospholipase A2 (phosphatidate, n-C12:0) (periplasm), EC 3.1.1.4
   H2O + 1,2-didodecanoyl-sn-glycerol 3-phosphate -> 1-dodecanoyl-sn-glycerol 3-phosphate + Dodecanoate (n-C12:0) + H+  (periplasm)

81. Lysophospholipase L1 (2-acylglycerophosphotidate, n-C12:0) (periplasm), EC 3.1.1.5
   1-dodecanoyl-sn-glycerol 3-phosphate + H2O -> Dodecanoate (n-C12:0) + Glycerol 3-phosphate + H+  (periplasm)
   Genes: WP_047811553.1 or WP_083996144.1

82. Phospholipase A2 (phosphatidate, n-C14:0) (periplasm), EC 3.1.1.4
   H2O + 1,2-ditetradecanoyl-sn-glycerol 3-phosphate -> 1-tetradecanoyl-sn-glycerol 3-phosphate + H+ + Tetradecanoate (n-C14:0)  (periplasm)

83. Lysophospholipase L1 (2-acylglycerophosphotidate, n-C14:0) (periplasm), EC 3.1.1.5
   1-tetradecanoyl-sn-glycerol 3-phosphate + H2O -> Glycerol 3-phosphate + H+ + Tetradecanoate (n-C14:0)  (periplasm)
   Genes: WP_047811553.1 or WP_083996144.1

84. Phospholipase A2 (phosphatidate, n-C14:1) (periplasm), EC 3.1.1.4
   H2O + 1,2-ditetradec-7-enoyl-sn-glycerol 3-phosphate -> 1-tetradec-7-enoyl-sn-glycerol 3-phosphate + H+ + Tetradecenoate (n-C14:1)  (periplasm)

85. Lysophospholipase L1 (2-acylglycerophosphotidate, n-C14:1) (periplasm), EC 3.1.1.5
   1-tetradec-7-enoyl-sn-glycerol 3-phosphate + H2O -> Glycerol 3-phosphate + H+ + Tetradecenoate (n-C14:1)  (periplasm)
   Genes: WP_047811553.1 or WP_083996144.1

86. Phospholipase A2 (phosphatidate, n-C16:0) (periplasm), EC 3.1.1.4
   H2O + 1,2-dihexadecanoyl-sn-glycerol 3-phosphate -> 1-hexadecanoyl-sn-glycerol 3-phosphate + H+ + Hexadecanoate (n-C16:0)  (periplasm)

87. Lysophospholipase L1 (2-acylglycerophosphotidate, n-C16:0) (periplasm), EC 3.1.1.5
   1-hexadecanoyl-sn-glycerol 3-phosphate + H2O -> Glycerol 3-phosphate + H+ + Hexadecanoate (n-C16:0)  (periplasm)
   Genes: WP_047811553.1 or WP_083996144.1

88. Phospholipase A2 (phosphatidate, n-C16:1) (periplasm)
   H2O + 1,2-dihexadec-9-enoyl-sn-glycerol 3-phosphate -> 1-hexadec-9-enoyl-sn-glycerol 3-phosphate + H+ + Hexadecenoate (n-C16:1)  (periplasm)

89. Lysophospholipase L1 (2-acylglycerophosphotidate, n-C16:1) (periplasm)
   1-hexadec-9-enoyl-sn-glycerol 3-phosphate + H2O -> Glycerol 3-phosphate + H+ + Hexadecenoate (n-C16:1)  (periplasm)
   Genes: WP_047811553.1 or WP_083996144.1

90. Phospholipase A2 (phosphatidate, n-C18:0) (periplasm), EC 3.1.1.4
   H2O + 1,2-dioctadecanoyl-sn-glycerol 3-phosphate -> 1-octadecanoyl-sn-glycerol 3-phosphate + H+ + Octadecanoate (n-C18:0)  (periplasm)

91. Lysophospholipase L1 (2-acylglycerophosphotidate, n-C18:0) (periplasm), EC 3.1.1.5
   1-octadecanoyl-sn-glycerol 3-phosphate + H2O -> Glycerol 3-phosphate + H+ + Octadecanoate (n-C18:0)  (periplasm)
   Genes: WP_047811553.1 or WP_083996144.1

92. Phospholipase A2 (phosphatidate, n-C18:1) (periplasm)
   H2O + 1,2-dioctadec-11-enoyl-sn-glycerol 3-phosphate -> 1-octadec-11-enoyl-sn-glycerol 3-phosphate + H+ + Octadecenoate (n-C18:1)  (periplasm)

93. Lysophospholipase L1 (2-acylglycerophosphotidate, n-C18:1) (periplasm)
   1-octadec-11-enoyl-sn-glycerol 3-phosphate + H2O -> Glycerol 3-phosphate + H+ + Octadecenoate (n-C18:1)  (periplasm)
   Genes: WP_047811553.1 or WP_083996144.1

94. Phospholipase A2 (phosphatidylethanolamine, n-C12:0) (periplasm)
   H2O + Phosphatidylethanolamine (didodecanoyl, n-C12:0) -> 1-Acyl-sn-glycero-3-phosphoethanolamine (n-C12:0) + Dodecanoate (n-C12:0) + H+  (periplasm)

95. Lysophospholipase L1 (2-acylglycerophosphoethanolamine, n-C12:0) (periplasm)
   1-Acyl-sn-glycero-3-phosphoethanolamine (n-C12:0) + H2O -> Dodecanoate (n-C12:0) + Sn-Glycero-3-phosphoethanolamine + H+  (periplasm)
   Genes: WP_047811553.1 or WP_083996144.1

96. Phospholipase A2 (phosphatidylethanolamine, n-C14:0) (periplasm)
   H2O + Phosphatidylethanolamine (ditetradecanoyl, n-C14:0) -> 1-Acyl-sn-glycero-3-phosphoethanolamine (n-C14:0) + H+ + Tetradecanoate (n-C14:0)  (periplasm)

97. Lysophospholipase L1 (2-acylglycerophosphoethanolamine, n-C14:0) (periplasm)
   1-Acyl-sn-glycero-3-phosphoethanolamine (n-C14:0) + H2O -> Sn-Glycero-3-phosphoethanolamine + H+ + Tetradecanoate (n-C14:0)  (periplasm)
   Genes: WP_047811553.1 or WP_083996144.1

98. Phospholipase A2 (phosphatidylethanolamine, n-C16:0) (periplasm)
   H2O + Phosphatidylethanolamine (dihexadecanoyl, n-C16:0) -> 1-Acyl-sn-glycero-3-phosphoethanolamine (n-C16:0) + H+ + Hexadecanoate (n-C16:0)  (periplasm)

99. Lysophospholipase L1 (2-acylglycerophosphoethanolamine, n-C16:0) (periplasm)
   1-Acyl-sn-glycero-3-phosphoethanolamine (n-C16:0) + H2O -> Sn-Glycero-3-phosphoethanolamine + H+ + Hexadecanoate (n-C16:0)  (periplasm)
   Genes: WP_047811553.1 or WP_083996144.1

100. Phospholipase A2 (phosphatidylethanolamine, n-C16:1) (periplasm)
   H2O + Phosphatidylethanolamine (dihexadec-9enoyl, n-C16:1) -> 1-Acyl-sn-glycero-3-phosphoethanolamine (n-C16:1) + H+ + Hexadecenoate (n-C16:1)  (periplasm)

101. Lysophospholipase L1 (2-acylglycerophosphoethanolamine, n-C16:1) (periplasm)
   1-Acyl-sn-glycero-3-phosphoethanolamine (n-C16:1) + H2O -> Sn-Glycero-3-phosphoethanolamine + H+ + Hexadecenoate (n-C16:1)  (periplasm)
   Genes: WP_047811553.1 or WP_083996144.1

102. Phospholipase A2 (phosphatidylethanolamine, n-C18:0) (periplasm)
   H2O + Phosphatidylethanolamine (dioctadecanoyl, n-C18:0) -> 1-Acyl-sn-glycero-3-phosphoethanolamine (n-C18:0) + H+ + Octadecanoate (n-C18:0)  (periplasm)

103. Lysophospholipase L1 (2-acylglycerophosphoethanolamine, n-C18:0) (periplasm)
   1-Acyl-sn-glycero-3-phosphoethanolamine (n-C18:0) + H2O -> Sn-Glycero-3-phosphoethanolamine + H+ + Octadecanoate (n-C18:0)  (periplasm)
   Genes: WP_047811553.1 or WP_083996144.1

104. Phospholipase A2 (phosphatidylethanolamine, n-C18:1) (periplasm)
   H2O + Phosphatidylethanolamine (dioctadec-11-enoyl, n-C18:1) -> 1-Acyl-sn-glycero-3-phosphoethanolamine (n-C18:1) + H+ + Octadecenoate (n-C18:1)  (periplasm)

105. Lysophospholipase L1 (2-acylglycerophosphoethanolamine, n-C18:1) (periplasm)
   1-Acyl-sn-glycero-3-phosphoethanolamine (n-C18:1) + H2O -> Sn-Glycero-3-phosphoethanolamine + H+ + Octadecenoate (n-C18:1)  (periplasm)
   Genes: WP_047811553.1 or WP_083996144.1

Subsystem: Glycerophospholipid metabolism